One subsystem of EMBL GEMs Fimbriiglobus ruber SP5, a genome-scale metabolic model of Fimbriiglobus ruber SP5: 103 reactions and 42 genes.
The model file names no subsystems; reactions are grouped by the subsystem or pathway that their identifiers have in BiGG, VMH, KEGG or MetaCyc, so a group may be only a fragment of its pathway.

1. 1,2 diacylglycerol transport via flipping (periplasm to cytoplasm, n-C14:0)
   1,2-Diacyl-sn-glycerol (ditetradecanoyl, n-C14:0) [periplasm] → 1,2-Diacyl-sn-glycerol (ditetradecanoyl, n-C14:0) [cytosol]

2. 1,2 diacylglycerol transport via flipping (periplasm to cytoplasm, n-C14:1)
   1,2-Diacyl-sn-glycerol (ditetradec-7-enoyl, n-C14:1) [periplasm] → 1,2-Diacyl-sn-glycerol (ditetradec-7-enoyl, n-C14:1) [cytosol]

3. 1,2 diacylglycerol transport via flipping (periplasm to cytoplasm, n-C16:1)
   1,2-Diacyl-sn-glycerol (dihexadec-9-enoyl, n-C16:1) [periplasm] → 1,2-Diacyl-sn-glycerol (dihexadec-9-enoyl, n-C16:1) [cytosol]

4. 2-Acyl-sn-glycero-3-phosphoethanolamine (n-C12:0) transporter via facilitated diffusion (periplasm)
   2-Acyl-sn-glycero-3-phosphoethanolamine (n-C12:0) [periplasm] → 2-Acyl-sn-glycero-3-phosphoethanolamine (n-C12:0) [cytosol]

5. 2-Acyl-sn-glycero-3-phosphoethanolamine (n-C14:0) transporter via facilitated diffusion (periplasm)
   2-Acyl-sn-glycero-3-phosphoethanolamine (n-C14:0) [periplasm] → 2-Acyl-sn-glycero-3-phosphoethanolamine (n-C14:0) [cytosol]

6. 2-Acyl-sn-glycero-3-phosphoethanolamine (n-C14:1) transporter via facilitated diffusion (periplasm)
   2-Acyl-sn-glycero-3-phosphoethanolamine (n-C14:1) [periplasm] → 2-Acyl-sn-glycero-3-phosphoethanolamine (n-C14:1) [cytosol]

7. 2-Acyl-sn-glycero-3-phosphoethanolamine (n-C16:0) transporter via facilitated diffusion (periplasm)
   2-Acyl-sn-glycero-3-phosphoethanolamine (n-C16:0) [periplasm] → 2-Acyl-sn-glycero-3-phosphoethanolamine (n-C16:0) [cytosol]

8. 2-Acyl-sn-glycero-3-phosphoethanolamine (n-C16:1) transporter via facilitated diffusion (periplasm)
   2-Acyl-sn-glycero-3-phosphoethanolamine (n-C16:1) [periplasm] → 2-Acyl-sn-glycero-3-phosphoethanolamine (n-C16:1) [cytosol]

9. 2-Acyl-sn-glycero-3-phosphoethanolamine (n-C18:0) transporter via facilitated diffusion (periplasm)
   2-Acyl-sn-glycero-3-phosphoethanolamine (n-C18:0) [periplasm] → 2-Acyl-sn-glycero-3-phosphoethanolamine (n-C18:0) [cytosol]

10. 2-Acyl-sn-glycero-3-phosphoethanolamine (n-C18:1) transporter via facilitated diffusion (periplasm)
   2-Acyl-sn-glycero-3-phosphoethanolamine (n-C18:1) [periplasm] → 2-Acyl-sn-glycero-3-phosphoethanolamine (n-C18:1) [cytosol]

11. 2-Acyl-sn-glycero-3-phosphoglycerol (n-C12:0) transporter via facilitated diffusion (periplasm)
   2-Acyl-sn-glycero-3-phosphoglycerol (n-C12:0) [periplasm] → 2-Acyl-sn-glycero-3-phosphoglycerol (n-C12:0) [cytosol]

12. 2-Acyl-sn-glycero-3-phosphoglycerol (n-C14:0) transporter via facilitated diffusion (periplasm)
   2-Acyl-sn-glycero-3-phosphoglycerol (n-C14:0) [periplasm] → 2-Acyl-sn-glycero-3-phosphoglycerol (n-C14:0) [cytosol]

13. 2-Acyl-sn-glycero-3-phosphoglycerol (n-C14:1) transporter via facilitated diffusion (periplasm)
   2-Acyl-sn-glycero-3-phosphoglycerol (n-C14:1) [periplasm] → 2-Acyl-sn-glycero-3-phosphoglycerol (n-C14:1) [cytosol]

14. 2-Acyl-sn-glycero-3-phosphoglycerol (n-C16:0) transporter via facilitated diffusion (periplasm)
   2-Acyl-sn-glycero-3-phosphoglycerol (n-C16:0) [periplasm] → 2-Acyl-sn-glycero-3-phosphoglycerol (n-C16:0) [cytosol]

15. 2-Acyl-sn-glycero-3-phosphoglycerol (n-C16:1) transporter via facilitated diffusion (periplasm)
   2-Acyl-sn-glycero-3-phosphoglycerol (n-C16:1) [periplasm] → 2-Acyl-sn-glycero-3-phosphoglycerol (n-C16:1) [cytosol]

16. 2-Acyl-sn-glycero-3-phosphoglycerol (n-C18:0) transporter via facilitated diffusion (periplasm)
   2-Acyl-sn-glycero-3-phosphoglycerol (n-C18:0) [periplasm] → 2-Acyl-sn-glycero-3-phosphoglycerol (n-C18:0) [cytosol]

17. 2-Acyl-sn-glycero-3-phosphoglycerol (n-C18:1) transporter via facilitated diffusion (periplasm)
   2-Acyl-sn-glycero-3-phosphoglycerol (n-C18:1) [periplasm] → 2-Acyl-sn-glycero-3-phosphoglycerol (n-C18:1) [cytosol]

18. 2DHGLCNkt tpp
   H+ [periplasm] + 2-Dehydro-D-gluconate [periplasm] → H+ [cytosol] + 2-Dehydro-D-gluconate [cytosol]

19. 4 hydroxyphenylacetate transport in via proton symport periplasm
   H+ [periplasm] + 4-Hydroxyphenylacetate [periplasm] → H+ [cytosol] + 4-Hydroxyphenylacetate [cytosol]
   Genes: WP_088251925.1 or WP_088255161.1 or WP_088256558.1

20. Adenosine transport in via proton symport (periplasm)
   Adenosine [periplasm] + H+ [periplasm] ⇌ Adenosine [cytosol] + H+ [cytosol]
   Genes: WP_088258441.1

21. L-aspartate transport in via proton symport (periplasm)
   L-Aspartate [periplasm] + H+ [periplasm] → L-Aspartate [cytosol] + H+ [cytosol]
   Genes: WP_088259719.1

22. Butanesulfonate transport via ABC system (periplasm)
   ATP [cytosol] + H2O [cytosol] + Butanesulfonate [periplasm] → ADP [cytosol] + Butanesulfonate [cytosol] + H+ [cytosol] + Phosphate [cytosol]

23. Calcium transport via ABC system (periplasm), EC 3.6.3.8
   ATP [cytosol] + H2O [cytosol] + Calcium [periplasm] → ADP [cytosol] + Calcium [cytosol] + H+ [cytosol] + Phosphate [cytosol]
   Genes: WP_088252487.1 or WP_088256812.1

24. L-Cysteinylglycine (Cys-Gly) transport via ABC system (periplasm)
   ATP [cytosol] + H2O [cytosol] + Cys-Gly [periplasm] → ADP [cytosol] + Cys-Gly [cytosol] + H+ [cytosol] + Phosphate [cytosol]

25. Coprogen transport via ABC system (periplasm)
   ATP [cytosol] + H2O [cytosol] + Coprogen [periplasm] → ADP [cytosol] + Coprogen [cytosol] + H+ [cytosol] + Phosphate [cytosol]

26. Copper transport via ABC system (periplasm), EC 3.6.3.4
   ATP [cytosol] + H2O [cytosol] + Cu2+ [periplasm] → ADP [cytosol] + Cu2+ [cytosol] + H+ [cytosol] + Phosphate [cytosol]
   Genes: WP_088253000.1

27. Cytidine transport in via proton symport (periplasm)
   Cytidine [periplasm] + H+ [periplasm] ⇌ Cytidine [cytosol] + H+ [cytosol]
   Genes: WP_088258441.1

28. D-lactate transport via proton symport (periplasm)
   H+ [periplasm] + D-Lactate [periplasm] ⇌ H+ [cytosol] + D-Lactate [cytosol]
   Genes: WP_088256443.1

29. Ethanesulfonate transport via ABC system (periplasm)
   ATP [cytosol] + H2O [cytosol] + Ethanesulfonate [periplasm] → ADP [cytosol] + Ethanesulfonate [cytosol] + H+ [cytosol] + Phosphate [cytosol]
   Genes: WP_088256121.1 and WP_088256122.1 and WP_088257063.1

30. Iron (II) transport via ABC system (GTP) (periplasm)
   GTP [cytosol] + H2O [cytosol] + Fe2+ [periplasm] → Fe2+ [cytosol] + GDP [cytosol] + H+ [cytosol] + Phosphate [cytosol]
   Genes: WP_088252333.1

31. Iron (III) transport via ABC system (GTP) (periplasm)
   GTP [cytosol] + H2O [cytosol] + Fe3+ [periplasm] → Fe3+ [cytosol] + GDP [cytosol] + H+ [cytosol] + Phosphate [cytosol]
   Genes: WP_088252333.1

32. Enterochelin transport (secretion)
   Enterochelin [cytosol] + H+ [periplasm] → H+ [cytosol] + Enterochelin [periplasm]
   Genes: WP_088257527.1

33. Fumarate transport via proton symport (3 H) (periplasm)
   Fumarate [periplasm] + 3 H+ [periplasm] → Fumarate [cytosol] + 3 H+ [cytosol]
   Genes: WP_088259005.1

34. Succinate:fumarate antiporter (periplasm)
   Succinate [cytosol] + Fumarate [periplasm] ⇌ Fumarate [cytosol] + Succinate [periplasm]
   Genes: WP_088259005.1

35. L-galactonate transport via proton symport (periplasm)
   L-Galactonate [periplasm] + H+ [periplasm] → L-Galactonate [cytosol] + H+ [cytosol]
   Genes: WP_088256558.1 or WP_088258350.1

36. D-galactonate transport via proton symport (periplasm)
   D-Galactonate [periplasm] + H+ [periplasm] → D-Galactonate [cytosol] + H+ [cytosol]
   Genes: WP_088257408.1 or WP_088260758.1

37. D-galactarte transport via proton symport, reversible (periplasm)
   D-Galactarate [periplasm] + H+ [periplasm] ⇌ D-Galactarate [cytosol] + H+ [cytosol]
   Genes: WP_088260758.1

38. D-galactose transport in via proton symport (periplasm)
   D-Galactose [periplasm] + H+ [periplasm] → D-Galactose [cytosol] + H+ [cytosol]

39. D-glucuronate transport via proton symport, reversible (periplasm)
   D-Glucuronate [periplasm] + H+ [periplasm] ⇌ D-Glucuronate [cytosol] + H+ [cytosol]
   Genes: WP_088254074.1 or WP_088258350.1

40. L-glutamate transport via proton symport, reversible (periplasm)
   L-Glutamate [periplasm] + H+ [periplasm] ⇌ L-Glutamate [cytosol] + H+ [cytosol]
   Genes: WP_088259719.1

41. Glycerol-3-phosphate : phosphate antiporter (periplasm)
   Phosphate [cytosol] + Glycerol 3-phosphate [periplasm] → Glycerol 3-phosphate [cytosol] + Phosphate [periplasm]
   Genes: WP_088260113.1

42. Glycolate transport via proton symport, reversible (periplasm)
   Glycolate [periplasm] + H+ [periplasm] ⇌ Glycolate [cytosol] + H+ [cytosol]
   Genes: WP_088256443.1

43. H2O transport via diffusion (periplasm)
   H2O [periplasm] ⇌ H2O [cytosol]
   Genes: WP_088258498.1 (can also be spontaneous)

44. Inosine transport in via proton symport (periplasm)
   H+ [periplasm] + Inosine [periplasm] ⇌ H+ [cytosol] + Inosine [cytosol]
   Genes: WP_088258441.1

45. Isethionate transport via ABC system (periplasm)
   ATP [cytosol] + H2O [cytosol] + Isethionic acid [periplasm] → ADP [cytosol] + H+ [cytosol] + Isethionic acid [cytosol] + Phosphate [cytosol]
   Genes: WP_088256121.1 and WP_088256122.1 and WP_088257063.1

46. KDO(2)-lipid IV A transport via ABC system (periplasm)
   ATP [cytosol] + H2O [cytosol] + KDO(2)-lipid IV(A) [cytosol] → ADP [cytosol] + H+ [cytosol] + Phosphate [cytosol] + KDO(2)-lipid IV(A) [periplasm]
   Genes: WP_088256490.1 or WP_088260272.1

47. L-lactate reversible transport via proton symport (periplasm)
   H+ [periplasm] + L-Lactate [periplasm] ⇌ H+ [cytosol] + L-Lactate [cytosol]
   Genes: WP_088256443.1

48. Melibiose transport in via antiport (periplasm)
   Melibiose [cytosol] + H+ [periplasm] → H+ [cytosol] + Melibiose [periplasm]
   Genes: WP_088251746.1

49. Manganese (Mn+2) transport in via proton symport (periplasm)
   H+ [periplasm] + Mn2+ [periplasm] → H+ [cytosol] + Mn2+ [cytosol]
   Genes: WP_088256912.1

50. Methanesulfonate transport via ABC system (periplasm)
   ATP [cytosol] + H2O [cytosol] + Methanesulfonate [periplasm] → ADP [cytosol] + H+ [cytosol] + Methanesulfonate [cytosol] + Phosphate [cytosol]
   Genes: WP_088256121.1 and WP_088256122.1 and WP_088257063.1

51. Ammonium transport out via K+ antiport (periplasm)
   Potassium [cytosol] + Ammonium [periplasm] → Ammonium [cytosol] + Potassium [periplasm]
   Genes: WP_088260321.1

52. Nitrate transport in via proton symport (periplasm)
   H+ [periplasm] + Nitrate [periplasm] → H+ [cytosol] + Nitrate [cytosol]
   Genes: WP_088251601.1

53. Phosphatidate transport via ABC system (n-C12:0, periplasm)
   ATP [cytosol] + H2O [cytosol] + 1,2-didodecanoyl-sn-glycerol 3-phosphate [cytosol] → ADP [cytosol] + H+ [cytosol] + Phosphate [cytosol] + 1,2-didodecanoyl-sn-glycerol 3-phosphate [periplasm]
   Genes: WP_088256331.1 or WP_088256490.1 or WP_088260272.1

54. Phosphatidate transport via ABC system (n-C14:0, periplasm)
   ATP [cytosol] + H2O [cytosol] + 1,2-ditetradecanoyl-sn-glycerol 3-phosphate [cytosol] → ADP [cytosol] + H+ [cytosol] + Phosphate [cytosol] + 1,2-ditetradecanoyl-sn-glycerol 3-phosphate [periplasm]
   Genes: WP_088256331.1 or WP_088256490.1 or WP_088260272.1

55. Phosphatidate transport via ABC system (n-C14:1, periplasm)
   ATP [cytosol] + H2O [cytosol] + 1,2-ditetradec-7-enoyl-sn-glycerol 3-phosphate [cytosol] → ADP [cytosol] + H+ [cytosol] + Phosphate [cytosol] + 1,2-ditetradec-7-enoyl-sn-glycerol 3-phosphate [periplasm]
   Genes: WP_088256331.1 or WP_088256490.1 or WP_088260272.1

56. Phosphatidate transport via ABC system (n-C16:0, periplasm)
   ATP [cytosol] + H2O [cytosol] + 1,2-dihexadecanoyl-sn-glycerol 3-phosphate [cytosol] → ADP [cytosol] + H+ [cytosol] + Phosphate [cytosol] + 1,2-dihexadecanoyl-sn-glycerol 3-phosphate [periplasm]
   Genes: WP_088256331.1 or WP_088256490.1 or WP_088260272.1

57. Phosphatidate transport via ABC system (n-C16:1, periplasm)
   ATP [cytosol] + H2O [cytosol] + 1,2-dihexadec-9-enoyl-sn-glycerol 3-phosphate [cytosol] → ADP [cytosol] + H+ [cytosol] + Phosphate [cytosol] + 1,2-dihexadec-9-enoyl-sn-glycerol 3-phosphate [periplasm]
   Genes: WP_088256331.1 or WP_088256490.1 or WP_088260272.1

58. Phosphatidate transport via ABC system (n-C18:0, periplasm)
   ATP [cytosol] + H2O [cytosol] + 1,2-dioctadecanoyl-sn-glycerol 3-phosphate [cytosol] → ADP [cytosol] + H+ [cytosol] + Phosphate [cytosol] + 1,2-dioctadecanoyl-sn-glycerol 3-phosphate [periplasm]
   Genes: WP_088256331.1 or WP_088256490.1 or WP_088260272.1

59. Phosphatidate transport via ABC system (n-C18:1, periplasm)
   ATP [cytosol] + H2O [cytosol] + 1,2-dioctadec-11-enoyl-sn-glycerol 3-phosphate [cytosol] → ADP [cytosol] + H+ [cytosol] + Phosphate [cytosol] + 1,2-dioctadec-11-enoyl-sn-glycerol 3-phosphate [periplasm]
   Genes: WP_088256331.1 or WP_088256490.1 or WP_088260272.1

60. Phenylacetic acid transport via sodium symport MSF
   Sodium [periplasm] + Phenylacetic acid [periplasm] ⇌ Sodium [cytosol] + Phenylacetic acid [cytosol]

61. Phosphatidylethanolamine transport via ABC system (n-C12:0, periplasm)
   ATP [cytosol] + H2O [cytosol] + Phosphatidylethanolamine (didodecanoyl, n-C12:0) [cytosol] → ADP [cytosol] + H+ [cytosol] + Phosphate [cytosol] + Phosphatidylethanolamine (didodecanoyl, n-C12:0) [periplasm]
   Genes: WP_088256331.1 or WP_088256490.1 or WP_088260272.1

62. Phosphatidylethanolamine transport via ABC system (n-C14:0, periplasm)
   ATP [cytosol] + H2O [cytosol] + Phosphatidylethanolamine (ditetradecanoyl, n-C14:0) [cytosol] → ADP [cytosol] + H+ [cytosol] + Phosphate [cytosol] + Phosphatidylethanolamine (ditetradecanoyl, n-C14:0) [periplasm]
   Genes: WP_088256331.1 or WP_088256490.1 or WP_088260272.1

63. Phosphatidylethanolamine transport via ABC system (n-C14:1, periplasm)
   ATP [cytosol] + H2O [cytosol] + Phosphatidylethanolamine (ditetradec-7-enoyl, n-C14:1) [cytosol] → ADP [cytosol] + H+ [cytosol] + Phosphate [cytosol] + Phosphatidylethanolamine (ditetradec-7-enoyl, n-C14:1) [periplasm]
   Genes: WP_088256331.1 or WP_088256490.1 or WP_088260272.1

64. Phosphatidylethanolamine transport via ABC system (n-C16:0, periplasm)
   ATP [cytosol] + H2O [cytosol] + Phosphatidylethanolamine (dihexadecanoyl, n-C16:0) [cytosol] → ADP [cytosol] + H+ [cytosol] + Phosphate [cytosol] + Phosphatidylethanolamine (dihexadecanoyl, n-C16:0) [periplasm]
   Genes: WP_088256331.1 or WP_088256490.1 or WP_088260272.1

65. Phosphatidylethanolamine transport via ABC system (n-C16:1, periplasm)
   ATP [cytosol] + H2O [cytosol] + Phosphatidylethanolamine (dihexadec-9enoyl, n-C16:1) [cytosol] → ADP [cytosol] + H+ [cytosol] + Phosphate [cytosol] + Phosphatidylethanolamine (dihexadec-9enoyl, n-C16:1) [periplasm]
   Genes: WP_088256331.1 or WP_088256490.1 or WP_088260272.1

66. Phosphatidylethanolamine transport via ABC system (n-C18:0, periplasm)
   ATP [cytosol] + H2O [cytosol] + Phosphatidylethanolamine (dioctadecanoyl, n-C18:0) [cytosol] → ADP [cytosol] + H+ [cytosol] + Phosphate [cytosol] + Phosphatidylethanolamine (dioctadecanoyl, n-C18:0) [periplasm]
   Genes: WP_088256331.1 or WP_088256490.1 or WP_088260272.1

67. Phosphatidylethanolamine transport via ABC system (n-C18:1, periplasm)
   ATP [cytosol] + H2O [cytosol] + Phosphatidylethanolamine (dioctadec-11-enoyl, n-C18:1) [cytosol] → ADP [cytosol] + H+ [cytosol] + Phosphate [cytosol] + Phosphatidylethanolamine (dioctadec-11-enoyl, n-C18:1) [periplasm]
   Genes: WP_088256331.1 or WP_088256490.1 or WP_088260272.1

68. Phosphatidylglycerol transport via ABC system (n-C12:0, periplasm)
   ATP [cytosol] + H2O [cytosol] + Phosphatidylglycerol (didodecanoyl, n-C12:0) [cytosol] → ADP [cytosol] + H+ [cytosol] + Phosphate [cytosol] + Phosphatidylglycerol (didodecanoyl, n-C12:0) [periplasm]
   Genes: WP_088256331.1 or WP_088256490.1 or WP_088260272.1

69. Phosphatidylglycerol transport via ABC system (n-C14:0, periplasm)
   ATP [cytosol] + H2O [cytosol] + Phosphatidylglycerol (ditetradecanoyl, n-C14:0) [cytosol] → ADP [cytosol] + H+ [cytosol] + Phosphate [cytosol] + Phosphatidylglycerol (ditetradecanoyl, n-C14:0) [periplasm]
   Genes: WP_088256331.1 or WP_088256490.1 or WP_088260272.1

70. Phosphatidylglycerol transport via ABC system (n-C14:1, periplasm)
   ATP [cytosol] + H2O [cytosol] + Phosphatidylglycerol (ditetradec-7-enoyl, n-C14:1) [cytosol] → ADP [cytosol] + H+ [cytosol] + Phosphate [cytosol] + Phosphatidylglycerol (ditetradec-7-enoyl, n-C14:1) [periplasm]
   Genes: WP_088256331.1 or WP_088256490.1 or WP_088260272.1

71. Phosphatidylglycerol transport via ABC system (n-C16:0, periplasm)
   ATP [cytosol] + H2O [cytosol] + Phosphatidylglycerol (dihexadecanoyl, n-C16:0) [cytosol] → ADP [cytosol] + H+ [cytosol] + Phosphate [cytosol] + Phosphatidylglycerol (dihexadecanoyl, n-C16:0) [periplasm]
   Genes: WP_088256331.1 or WP_088256490.1 or WP_088260272.1

72. Phosphatidylglycerol transport via ABC system (n-C16:1, periplasm)
   ATP [cytosol] + H2O [cytosol] + Phosphatidylglycerol (dihexadec-9-enoyl, n-C16:1) [cytosol] → ADP [cytosol] + H+ [cytosol] + Phosphate [cytosol] + Phosphatidylglycerol (dihexadec-9-enoyl, n-C16:1) [periplasm]
   Genes: WP_088256331.1 or WP_088256490.1 or WP_088260272.1

73. Phosphatidylglycerol transport via ABC system (n-C18:0, periplasm)
   ATP [cytosol] + H2O [cytosol] + Phosphatidylglycerol (dioctadecanoyl, n-C18:0) [cytosol] → ADP [cytosol] + H+ [cytosol] + Phosphate [cytosol] + Phosphatidylglycerol (dioctadecanoyl, n-C18:0) [periplasm]
   Genes: WP_088256331.1 or WP_088256490.1 or WP_088260272.1

74. Phosphatidylglycerol transport via ABC system (n-C18:1, periplasm)
   ATP [cytosol] + H2O [cytosol] + Phosphatidylglycerol (dioctadec-11-enoyl, n-C18:1) [cytosol] → ADP [cytosol] + H+ [cytosol] + Phosphate [cytosol] + Phosphatidylglycerol (dioctadec-11-enoyl, n-C18:1) [periplasm]
   Genes: WP_088256331.1 or WP_088256490.1 or WP_088260272.1

75. Phosphatidylglycerophosphate transport via ABC system (n-C12:0, periplasm)
   ATP [cytosol] + H2O [cytosol] + Phosphatidylglycerophosphate (didodecanoyl, n-C12:0) [cytosol] → ADP [cytosol] + H+ [cytosol] + Phosphate [cytosol] + Phosphatidylglycerophosphate (didodecanoyl, n-C12:0) [periplasm]
   Genes: WP_088256331.1 or WP_088256490.1 or WP_088260272.1

76. Phosphatidylglycerophosphate transport via ABC system (n-C14:0, periplasm)
   ATP [cytosol] + H2O [cytosol] + Phosphatidylglycerophosphate (ditetradecanoyl, n-C14:0) [cytosol] → ADP [cytosol] + H+ [cytosol] + Phosphate [cytosol] + Phosphatidylglycerophosphate (ditetradecanoyl, n-C14:0) [periplasm]
   Genes: WP_088256331.1 or WP_088256490.1 or WP_088260272.1

77. Phosphatidylglycerophosphate transport via ABC system (n-C14:1, periplasm)
   ATP [cytosol] + H2O [cytosol] + Phosphatidylglycerophosphate (ditetradec-7-enoyl, n-C14:1) [cytosol] → ADP [cytosol] + H+ [cytosol] + Phosphate [cytosol] + Phosphatidylglycerophosphate (ditetradec-7-enoyl, n-C14:1) [periplasm]
   Genes: WP_088256331.1 or WP_088256490.1 or WP_088260272.1

78. Phosphatidylglycerophosphate transport via ABC system (n-C16:0, periplasm)
   ATP [cytosol] + H2O [cytosol] + Phosphatidylglycerophosphate (dihexadecanoyl, n-C16:0) [cytosol] → ADP [cytosol] + H+ [cytosol] + Phosphate [cytosol] + Phosphatidylglycerophosphate (dihexadecanoyl, n-C16:0) [periplasm]
   Genes: WP_088256331.1 or WP_088256490.1 or WP_088260272.1

79. Phosphatidylglycerophosphate transport via ABC system (n-C16:1, periplasm)
   ATP [cytosol] + H2O [cytosol] + Phosphatidylglycerophosphate (dihexadec-9-enoyl, n-C16:1) [cytosol] → ADP [cytosol] + H+ [cytosol] + Phosphate [cytosol] + Phosphatidylglycerophosphate (dihexadec-9-enoyl, n-C16:1) [periplasm]
   Genes: WP_088256331.1 or WP_088256490.1 or WP_088260272.1

80. Phosphatidylglycerophosphate transport via ABC system (n-C18:0, periplasm)
   ATP [cytosol] + H2O [cytosol] + Phosphatidylglycerophosphate (dioctadecanoyl, n-C18:0) [cytosol] → ADP [cytosol] + H+ [cytosol] + Phosphate [cytosol] + Phosphatidylglycerophosphate (dioctadecanoyl, n-C18:0) [periplasm]
   Genes: WP_088256331.1 or WP_088256490.1 or WP_088260272.1

81. Phosphatidylglycerophosphate transport via ABC system (n-C18:1, periplasm)
   ATP [cytosol] + H2O [cytosol] + Phosphatidylglycerophosphate (dioctadec-11-enoyl, n-C18:1) [cytosol] → ADP [cytosol] + H+ [cytosol] + Phosphate [cytosol] + Phosphatidylglycerophosphate (dioctadec-11-enoyl, n-C18:1) [periplasm]
   Genes: WP_088256331.1 or WP_088256490.1 or WP_088260272.1

82. Na+/Proline-L symporter (periplasm)
   Sodium [periplasm] + L-Proline [periplasm] → Sodium [cytosol] + L-Proline [cytosol]
   Genes: WP_088260247.1

83. Putrescine transport via ABC system (periplasm), EC 3.6.3.31
   ATP [cytosol] + H2O [cytosol] + Putrescine [periplasm] → ADP [cytosol] + H+ [cytosol] + Phosphate [cytosol] + Putrescine [cytosol]
   Genes: WP_088252660.1

84. D-ribose transport via ABC system (periplasm), EC 3.6.3.17
   ATP [cytosol] + H2O [cytosol] + D-Ribose [periplasm] → ADP [cytosol] + H+ [cytosol] + Phosphate [cytosol] + D-Ribose [cytosol]
   Genes: WP_088255806.1

85. Salmochelin S4 transport via ABC system periplasm
   ATP [cytosol] + H2O [cytosol] + Salmochelin-S4 [cytosol] → ADP [cytosol] + H+ [cytosol] + Phosphate [cytosol] + Salmochelin-S4 [periplasm]
   Genes: WP_088256331.1

86. Sulfite transport via ABC system (periplasm)
   ATP [cytosol] + H2O [cytosol] + Sulfite [periplasm] → ADP [cytosol] + H+ [cytosol] + Phosphate [cytosol] + Sulfite [cytosol]
   Genes: WP_088256460.1 and WP_088256461.1 and WP_088256462.1 and WP_088256463.1

87. Sulfoacetate transport via ABC system (periplasm)
   ATP [cytosol] + H2O [cytosol] + Sulfoacetate [periplasm] → ADP [cytosol] + H+ [cytosol] + Phosphate [cytosol] + Sulfoacetate [cytosol]

88. D Tagatose transport via PEPPyr PTS periplasm
   Phosphoenolpyruvate [cytosol] + D-Tagatose [periplasm] → Pyruvate [cytosol] + D-Tagatose-1-phosphate [cytosol]

89. D Tartrate facilitated transport periplasm
   D-tartrate [periplasm] ⇌ D-tartrate [cytosol]

90. Taurine transport via ABC system (periplasm), EC 3.6.3.36
   ATP [cytosol] + H2O [cytosol] + Taurine [periplasm] → ADP [cytosol] + H+ [cytosol] + Phosphate [cytosol] + Taurine [cytosol]
   Genes: WP_088256121.1 and WP_088256122.1 and WP_088257063.1

91. Thymidine transport in via proton symport (periplasm)
   H+ [periplasm] + Thymidine [periplasm] ⇌ H+ [cytosol] + Thymidine [cytosol]
   Genes: WP_088258441.1

92. UHBZ1t LPAREN pp RPAREN
   H+ [periplasm] + 4-Hydroxybenzoate [periplasm] ⇌ 4-Hydroxybenzoate [cytosol] + H+ [cytosol]
   Genes: WP_088259851.1

93. Urea transport via facilitate diffusion (periplasm)
   Urea [periplasm] ⇌ Urea [cytosol]
   Genes: WP_088256280.1

94. Uridine transport in via proton symport (periplasm)
   H+ [periplasm] + Uridine [periplasm] ⇌ H+ [cytosol] + Uridine [cytosol]
   Genes: WP_088258441.1

95. Xanthosine transport via proton symport (periplasm)
   H+ [periplasm] + Xanthosine [periplasm] ⇌ H+ [cytosol] + Xanthosine [cytosol]
   Genes: WP_088258441.1

96. L-arabinose transport via proton symport (periplasm)
   L-Arabinose [periplasm] + H+ [periplasm] ⇌ L-Arabinose [cytosol] + H+ [cytosol]

97. L-arabinose transport via proton antiport (periplasm)
   L-Arabinose [cytosol] + H+ [periplasm] → H+ [cytosol] + L-Arabinose [periplasm]
   Genes: WP_088251746.1

98. Chromate transport via ABC system (periplasm)
   ATP [cytosol] + H2O [cytosol] + Chromate [periplasm] → ADP [cytosol] + H+ [cytosol] + Phosphate [cytosol] + Chromate [cytosol]
   Genes: WP_088256460.1 and WP_088256461.1 and WP_088256462.1 and WP_088256463.1

99. Chromate transport out via proton antiport (cytoplasm to periplasm)
   H+ [periplasm] + Chromate [cytosol] → H+ [cytosol] + Chromate [periplasm]

100. Formate transport via proton symport (uptake only, periplasm)
   Formate [periplasm] + H+ [periplasm] → Formate [cytosol] + H+ [cytosol]

101. Oxalate:Formate antiporter (periplasm)
   Formate [cytosol] + Oxalate [periplasm] ⇌ Oxalate [cytosol] + Formate [periplasm]
   Genes: WP_088257817.1

102. Indole transport via proton symport, irreversible (periplasm)
   H+ [cytosol] + Indole [cytosol] → H+ [periplasm] + Indole [periplasm]
   Genes: WP_088257574.1 or WP_088257692.1 or WP_088259784.1 or (WP_088254414.1 and WP_088259784.1)

103. Indole transport via proton symport, reversible (periplasm)
   H+ [periplasm] + Indole [periplasm] ⇌ H+ [cytosol] + Indole [cytosol]

Genes: WP_088251925.1, WP_088255161.1, WP_088256558.1, WP_088258441.1, WP_088251746.1, WP_088259719.1, WP_088252487.1, WP_088256812.1, WP_088256460.1, WP_088256461.1, WP_088256462.1, WP_088256463.1, WP_088253000.1, WP_088256443.1, WP_088256121.1, WP_088256122.1, WP_088257063.1, WP_088252333.1, WP_088257527.1, WP_088259005.1, WP_088258350.1, WP_088257408.1, WP_088260758.1, WP_088254074.1, WP_088260113.1, WP_088258498.1, WP_088257574.1, WP_088257692.1, WP_088259784.1, WP_088254414.1, WP_088256490.1, WP_088260272.1, WP_088256912.1, WP_088260321.1, WP_088251601.1, WP_088257817.1, WP_088256331.1, WP_088260247.1, WP_088252660.1, WP_088255806.1, WP_088259851.1, WP_088256280.1

Subsystem: Transport, Inner Membrane